Arginine biosynthesis - Laribacter hongkongensis
KEGG pathway lhk00220
Organism: Laribacter hongkongensis (Prokaryotes > Bacteria > Betaproteobacteria > Laribacter)
Genes are placed on KEGG's reference pathway by orthology. The organism may not use every step.
Class: Metabolism > Amino acid metabolism

[Arginine biosynthesis, ornithine => arginine (module M00844, complete in this genome)]
(1) Carbamoyl phosphate + L-Ornithine => L-Citrulline. Carbamoyl phosphate + L-Ornithine <=> Orthophosphate + L-Citrulline (R01398, EC 2.1.3.3). Catalysed by ornithine carbamoyltransferase: otcC-1 (LHK_02728), otcC-2 (LHK_02733).
(2) L-Citrulline + L-Aspartate => N-(L-Arginino)succinate. ATP + L-Citrulline + L-Aspartate <=> AMP + Diphosphate + N-(L-Arginino)succinate (R01954, EC 6.3.4.5). Catalysed by argininosuccinate synthase: assY (LHK_02172).
(3) N-(L-Arginino)succinate => L-Arginine + Fumarate. N-(L-Arginino)succinate <=> Fumarate + L-Arginine (R01086, EC 4.3.2.1). Catalysed by argininosuccinate lyase: arlY (LHK_03122).

[Ornithine-ammonia cycle (module M00978, partly present)]
(1) Ammonia => L-Glutamine. ATP + L-Glutamate + Ammonia <=> ADP + Orthophosphate + L-Glutamine (R00253, EC 6.3.1.2). Catalysed by glutamine synthetase: glnA (LHK_01876).
(2) L-Glutamine => Carbamoyl phosphate. 2 ATP + L-Glutamine + HCO3- + H2O <=> 2 ADP + Orthophosphate + L-Glutamate + Carbamoyl phosphate (R00575, EC 6.3.5.5). Catalysed by carbamoyl-phosphate synthase large subunit: carB (LHK_02906); carbamoyl-phosphate synthase small subunit: carA (LHK_02908).
(3) Carbamoyl phosphate => L-Citrulline. Reaction R01398 (otcC-1, otcC-2), as in step 1 of module M00844.
(4) L-Citrulline => N-(L-Arginino)succinate. Reaction R01954 (assY), as in step 2 of module M00844.
(5) N-(L-Arginino)succinate => L-Arginine. Reaction R01086 (arlY), as in step 3 of module M00844.
(6) L-Arginine => CO2 + Ammonia. Reaction R13308. No gene is listed for this step.

[Ornithine biosynthesis, glutamate => ornithine (module M00028, partly present)]
(1) L-Glutamate => N-Acetyl-L-glutamate. Acetyl-CoA + L-Glutamate <=> CoA + N-Acetyl-L-glutamate (R00259, EC 2.3.1.1). Catalysed by glutamate N-acetyltransferase / amino-acid N-acetyltransferase: argJ (LHK_02770); amino-acid N-acetyltransferase: argA-2 (LHK_02766), argA-1 (LHK_02338).
(2) N-Acetyl-L-glutamate => N-Acetyl-L-glutamate 5-phosphate. ATP + N-Acetyl-L-glutamate <=> ADP + N-Acetyl-L-glutamate 5-phosphate (R02649, EC 2.7.2.8). Catalysed by acetylglutamate kinase: argB-2 (LHK_02829), argB-1 (LHK_02337).
(3) N-Acetyl-L-glutamate 5-phosphate => N-Acetyl-L-glutamate 5-semialdehyde. N-Acetyl-L-glutamate 5-semialdehyde + Orthophosphate + NADP+ <=> N-Acetyl-L-glutamate 5-phosphate + NADPH + H+ (R03443, EC 1.2.1.38). Catalysed by N-acetyl-gamma-glutamyl-phosphate reductase: argC (LHK_00937).
(4) N-Acetyl-L-glutamate 5-semialdehyde => N-Acetylornithine. Reaction R02283. No gene is listed for this step.
(5) N-Acetylornithine <=> L-Ornithine. N-Acetylornithine + L-Glutamate <=> L-Ornithine + N-Acetyl-L-glutamate (R02282, EC 2.3.1.35). Catalysed by glutamate N-acetyltransferase / amino-acid N-acetyltransferase: argJ.

[Further reactions]
L-Glutamate <=> Ammonia. L-Glutamate + NAD+ + H2O <=> 2-Oxoglutarate + Ammonia + NADH + H+ (R00243, EC 1.4.1.2). Catalysed by glutamate dehydrogenase: gdhA-2 (LHK_01887).
Ammonia <=> Carbamoyl phosphate. ATP + Ammonia + HCO3- <=> ADP + Carbamoyl phosphate + H2O (R00150, EC 2.7.2.2). Catalysed by carbamate kinase: arcC-2 (LHK_02732), arcC-1 (LHK_02727).
L-Glutamate <=> Ammonia. L-Glutamate + NADP+ + H2O <=> 2-Oxoglutarate + Ammonia + NADPH + H+ (R00248, EC 1.4.1.4). Catalysed by glutamate dehydrogenase (NADP+): gdhA-1 (LHK_01886).
L-Arginine <=> L-Citrulline. L-Arginine + H2O <=> L-Citrulline + Ammonia (R00552, EC 3.5.3.6). Catalysed by arginine deiminase: arcA-1 (LHK_02729), arcA-2 (LHK_02734).
L-Glutamine => Ammonia. L-Glutamine + H2O <=> L-Glutamate + Ammonia (R00256, EC 6.3.5.5). Catalysed by carbamoyl-phosphate synthase large subunit: carB; carbamoyl-phosphate synthase small subunit: carA.
Urea => Ammonia + HCO3-. Urea + 2 H2O <=> HCO3- + 2 Ammonia (R13420, EC 3.5.1.5). Catalysed by urease subunit alpha: LHK_01037; urease subunit beta: LHK_01036; urease subunit gamma: LHK_01035.
2-Oxoglutarate => L-Glutamate. L-Alanine + 2-Oxoglutarate <=> Pyruvate + L-Glutamate (R00258, EC 2.6.1.2). Catalysed by alanine-synthesizing transaminase: LHK_02491.
2-Oxoglutarate => L-Glutamate. L-Aspartate + 2-Oxoglutarate <=> Oxaloacetate + L-Glutamate (R00355, EC 2.6.1.1). Catalysed by aspartate aminotransferase: LHK_01340.

[Compounds on the reference map, across all species]
CO2; Ammonia; L-Glutamate; 2-Oxoglutarate; L-Aspartate; L-Arginine; L-Glutamine; L-Ornithine; Urea; Fumarate; Carbamoyl phosphate; L-Citrulline; N-Acetylornithine; N-Acetyl-L-glutamate; Urea-1-carboxylate; N-Acetyl-L-glutamate 5-semialdehyde; N-(L-Arginino)succinate; N-Acetyl-L-glutamate 5-phosphate; N-Acetyl-L-citrulline; LysW-L-glutamate; LysW-L-glutamyl 5-phosphate; LysW-L-glutamate 5-semialdehyde; LysW-L-ornithine

[Modules complete in this genome]
Arginine biosynthesis, ornithine => arginine (M00844)

[Related pathways]
Citrate cycle (TCA cycle); Pyrimidine metabolism; Alanine, aspartate and glutamate metabolism; Arginine and proline metabolism; D-Amino acid metabolism; Nitrogen metabolism
